MapMan bin: RNA biosynthesis > DNA-dependent RNA polymerase (Pol) complexes > Pol I-V shared regulatory components > subunit 4
Species: Helianthus annuus
Database: MapMan bin assignment (PLAZA 5.0)
Identifier: 15.1.6.2
Parent bin: RNA biosynthesis > DNA-dependent RNA polymerase (Pol) complexes > Pol I-V shared regulatory components

Genes assigned to this bin (2):
- HanXRQChr01g0005731
- HanXRQChr15g0471591
